UTP and CTP de novo biosynthesis

Organism: Oryza sativa japonica
Source: OryzaCyc PMN 17 (computationally predicted pathway/genome database)

Steps:
1. ATP + UMP => ADP + UDP (EC 2.7.4.22, 2.7.4.14; RXN-12002)
   enzyme: UMP kinase, encoded by Os06g0109600, Os04g0105500, Os06g0203500, Os04g0405800, Os02g0778400, Os01g0965400, Os07g0624700
2. ATP + UDP => ADP + UTP (EC 2.7.4.6; UDPKIN-RXN)
   no enzyme is linked to this step in the database
3. ATP + UTP + L-glutamine + H2O => 2 H+ + ADP + phosphate + CTP + L-glutamate (EC 6.3.4.2; CTPSYN-RXN)
   enzyme: CTP synthase (glutamine hydrolyzing), encoded by Os12g0556600, Os05g0569700, Os01g0616900, Os05g0573300, Os05g0570400, Os01g0654100

Genes (13): Os06g0109600, Os04g0105500, Os06g0203500, Os04g0405800, Os02g0778400, Os01g0965400, Os07g0624700, Os12g0556600, Os05g0569700, Os01g0616900, Os05g0573300, Os05g0570400, Os01g0654100

Identifier: PWY-7176
Pathway class: Pyrimidine Ribonucleotide De Novo Biosynthesis
Part of: superpathway of pyrimidine ribonucleotides de novo biosynthesis; superpathway of pyrimidine ribonucleosides salvage; superpathway of pyrimidine nucleobases salvage
Linked pathways: CTP -> pyrimidine deoxyribonucleotides de novo biosynthesis I -> UTP and CTP dephosphorylation I; UMP -> pyrimidine nucleobases salvage I -> UMP biosynthesis I
References: PMID 15604701, 15927941, 12506203

Summary:
Supporting evidence for this pathway in Oryza sativa Japonica Group: This pathway is on the list of Common Viridiplantae Pathways (CVP) generated for the COMET project, which includes pathways that are thought to be present in all or most Viridiplantae species including algae. All UPP pathways are automatically imported into databases regardless of Pathologic predictions. Summary from MetaCyc: General Background Pyrimidine and purine nucleotides are found in all living organisms. They are essential components of nucleic acids, and play a crucial role in growth, development and reproduction, as well as in a large number of essential metabolic progressions such as interconversions from sugars to polysaccharides, glycoproteins and phospholipids [PMID 9576794, 12369616, 16024685, 16669783]. The de novo pyrimidine nucleotide biosynthetic pathway (see UMP biosynthesis I) converts hydrogen carbonate, L-glutamine, L-aspartate and 5-phospho-α-D-ribose 1-pyrophosphate (PRPP) to UMP (UMP). This pathway appears to be one of the most ancient biochemical pathways as it is evolutionary conserved in all species. UMP is subsequently converted to other pyrimidines, as described in this pathway. About This Pathway The de novo biosynthesis of pyrimidine nucleotides starts with UMP, and proceeds via UDP to UTP. CTP is only formed de novo by deamination of UTP. The first enzyme of the pathway, UMP kinase, catalyzes the phosphorylation of UMP to form UDP. The eukaryotic enzyme also catalyzes the phosphorylation of CMP to CDP, and was thus named UMP/CMP kinase [PMID 15604701]. The next enzyme in the pathway, nucleoside diphosphate kinase (NDK), catalyzes a reaction in which the terminal phosphate of a nucleoside-triphosphate is transferred to a nucleoside-diphosphate - in this case, the transfer of a phosphate from the purine ATP to the pyrimidine UDP, forming UTP. The enzyme has a broad substrate specificity, and is involved in the biosynthesis of several nucleoside-triphosphates, including formation of CTP from CDP. In the plant Arabidopsis thaliana the enzyme is encoded by a small gene family and has been demonstrated to mediate polar auxin transport [PMID 15927941] and interact with other proteins conferring stress tolerance [PMID 12506203]. Interconversion between thymidine and cytidine nucleotides is made possible by the glutamine (or ammonia)-dependent enzyme CTP synthetase.
